2763672.3 (emmamglass/ProbioticsAndWomensHealth): Drug metabolism - cytochrome P450
Organism: Simiaoa sunii
4 reactions and 4 genes.
The model file names no subsystems; reactions are grouped by the subsystem or pathway that their identifiers have in BiGG, VMH, KEGG or MetaCyc, so a group may be only a fragment of its pathway.
Identifiers like rho:RHOM_16595 are KEGG genes, often of other species, which seem to stand in for this genome's matching genes.

1. 2-phenyl-1,3-propanediol monocarbamate:NAD+ oxidoreductase (rxn11834_c), EC 1.1.1.1
   2-Phenyl-1,3-propanediol monocarbamate + NAD ⇌ 3-Carbamoyl-2-phenylpropionaldehyde + NADH + H+  (cytosol)
   Genes: rho:RHOM_16595 or mmad:MMJJ_01970

2. 4-hydroxy-5-phenyltetrahydro-1,3-oxazin-2-one:NAD+ oxidoreductase (rxn11838_c), EC 1.1.1.1
   4-Hydroxy-5-phenyltetrahydro-1,3-oxazin-2-one + NAD → 5-Phenyl-1,3-oxazinane-2,4-dione + NADH + H+  (cytosol)
   Genes: rho:RHOM_16595 or mmad:MMJJ_01970

3. alcophosphamide:NAD+ oxidoreductase (rxn11809_c), EC 1.1.1.1
   Aldophosphamide + NADH + H+ ⇌ Alcophosphamide + NAD  (cytosol)
   Genes: rho:RHOM_16595 or mmad:MMJJ_01970

4. 4-Glutathionyl Cyclophosphamide Hydrolase (rxn11808_c), EC 2.5.1.18
   GSH + Aldophosphamide ⇌ 4-Glutathionyl cyclophosphamide + H2O  (cytosol)
   Genes: rbd:ALSL_1589 or abs:AZOBR_p1130155

Genes: rho:RHOM_16595, mmad:MMJJ_01970, rbd:ALSL_1589, abs:AZOBR_p1130155